Ligand: PCSK1N
Organism: Canis lupus familiaris

Receptors in cell-cell communication lists:
1. GPR171: listed by ConnectomeDB2025; inferred from the human pair; PMID 24043826
2. GPR83 (G protein-coupled receptor 83): listed by ConnectomeDB2025; inferred from the human pair; PMID 35605991